African trypanosomiasis - Gracilinanus agilis (agile gracile opossum)
KEGG pathway gas05143
Organism: Gracilinanus agilis (agile gracile opossum) (Eukaryotes > Animals > Mammals > Didelphimorphia)
Genes are placed on KEGG's reference pathway by orthology. The organism may not use every step.
Class: Human Diseases > Infectious disease: parasitic

Trypanosoma brucei, the parasite responsible for African trypanosomiasis (sleeping sickness), are spread by the tsetse fly in sub-Saharan Africa. The parasites are able to pass through the blood-brain barrier and cause neurological damage by inducing cytokines like TNF alpha, IFN gamma, and IL1. These cytokines and other metabolites such as nitric oxide and somnogenic prostaglandin D2 disturb circadian rhythms in patients with African trypanosomiasis.

[Interactions and regulation (reference wiring, genes placed by orthology)]
- TNF induces expression of SELE.
- TLR9 activates 123254147 [MYD88].
- THOP1 inhibits KNG1.
- IFNG induces expression of IDO2/IDO1.
- PLCB1 group (PLCB1, PLCB2, PLCB4, PLCB3) indirectly activates PRKCA group (PRKCA, PRKCB, 123254168 [PRKCG], 123255143 [PRKCG]) via Calcium cation.

[Genes]
- IDO2 (123234853): indoleamine 2,3-dioxygenase 2 [K00463; EC 1.13.11.52]
- IDO1 (123234854): indoleamine 2,3-dioxygenase 1 isoform X1 [K00463; EC 1.13.11.52]
- THOP1 (123256779): thimet oligopeptidase [K01392; EC 3.4.24.15]
- PRKCA (123245333): protein kinase C alpha type isoform X1 [K02677; EC 2.7.11.13]
- TNF (123245100): tumor necrosis factor [K03156]
- KNG1 (123242029): kininogen-1 [K03898]
- F2RL1 (123231444): coagulation factor II (thrombin) receptor-like 1 [K04234]
- FASLG (123245896): LOW QUALITY PROTEIN: tumor necrosis factor ligand superfamily member 6 [K04389]
- IL1B (123234542): interleukin-1 beta [K04519]
- IFNG (123250180): interferon gamma [K04687]
- 123254147: myeloid differentiation primary response protein MyD88 [K04729]
- IL6 (123255152): interleukin-6 [K05405]
- IL12A (123242043): interleukin-12 subunit alpha [K05406]
- IL12B (123235575): interleukin-12 subunit beta [K05425]
- IL10 (123245974): interleukin-10 [K05443]
- 123239045: interleukin-18-like [K05482]
- 123240473: interleukin-18-like [K05482]
- 123241363: interleukin-18-like [K05482]
- PLCB1 (123233371): 1-phosphatidylinositol 4,5-bisphosphate phosphodiesterase beta-1 [K05858; EC 3.1.4.11]
- PLCB2 (123234085): 1-phosphatidylinositol 4,5-bisphosphate phosphodiesterase beta-2 [K05858; EC 3.1.4.11]
- PLCB4 (123236899): 1-phosphatidylinositol 4,5-bisphosphate phosphodiesterase beta-4 isoform X1 [K05858; EC 3.1.4.11]
- PLCB3 (123252777): 1-phosphatidylinositol 4,5-bisphosphate phosphodiesterase beta-3 [K05858; EC 3.1.4.11]
- LAMA4 (123247744): laminin subunit alpha-4 isoform X1 [K06241]
- SELE (123245390): E-selectin [K06494]
- APOA1 (123242087): apolipoprotein A-I [K08757]
- TLR9 (123230759): toll-like receptor 9 [K10161]
- NPPA (123240966): natriuretic peptides A [K12334]
- 123230951: hemoglobin subunit alpha-like [K13822]
- 123256230: hemoglobin subunit alpha [K13822]
- 123256564: hemoglobin subunit alpha-like [K13822]
- 123230950: hemoglobin subunit beta [K13823]
- PRKCB (123231861): protein kinase C beta type isoform X1 [K19662; EC 2.7.11.13]
- 123254168: protein kinase C gamma type-like [K19663; EC 2.7.11.13]
- 123255143: protein kinase C gamma type-like [K19663; EC 2.7.11.13]
